Tricarboxylic acid cycle in Phaeomoniella chlamydospora

Class: Carbohydrate metabolism. Proteins placed by automatic annotation (unreviewed entries).

Sub-pathway: succinate from succinyl-CoA (ligase route)
Step 1 of 1: succinate--CoA ligase (ADP-forming) (EC 6.2.1.5). Genes: UCRPC4_g01933 (A0A0G2ESV8), UCRPC4_g02403 (A0A0G2H725)
  succinate + ATP + CoA = succinyl-CoA + ADP + phosphate [RHEA:17661]

Sub-pathway: fumarate from succinate (eukaryal route)
Step 1 of 1: succinate dehydrogenase (EC 1.3.5.1). Genes: UCRPC4_g06553 (A0A0G2DXW8), UCRPC4_g03496 (A0A0G2EH26)
  a quinone + succinate = fumarate + a quinol [RHEA:40523]
